Pathway: SNARE interactions in vesicular transport - Drosophila hydei
KEGG pathway dhe04130
Organism: Drosophila hydei (Eukaryotes > Animals > Insects > Diptera)
The steps and any description are KEGG's general ones. This genome's genes are matched to them by orthology.
Class: Genetic Information Processing > Folding, sorting and degradation

Interactions and regulation (reference wiring, genes placed by orthology)
Syb/111595291 [VAMP2] activates Syx1A.
Ykt6 activates the complex of Vti1b/Vti1a + 111597778 [STX8] + Syx7.
Bet1 activates the complex of Sec22 + Membrin + Syx5.
Sec22 activates the complex of Sec20 + Use1 + Syx18.

Genes
Syx1A (111596493): syntaxin-1A [K04560]
Syx7 (111601096): syntaxin-7 [K08488]
Syx16 (111593453): syntaxin-16 [K08489]
Syx5 (111602541): syntaxin-5 [K08490]
Syx17 (111591915): syntaxin-17 [K08491]
Syx18 (111593332): syntaxin-18 [K08492]
Vti1b (111592944): vesicle transport through interaction with t-SNAREs homolog 1B [K08493]
Vti1a (111598770): vesicle transport through interaction with t-SNAREs homolog 1A [K08493]
Gos28 (111596759): Golgi SNAP receptor complex member 1 [K08495]
Membrin (111601682): probable Golgi SNAP receptor complex member 2 [K08496]
Sec20 (111599920): vesicle transport protein SEC20 [K08497]
111599915: syntaxin-6 [K08498]
111597778: syntaxin-8 [K08501]
Bet1 (111604514): BET1 homolog [K08504]
Use1 (111596023): vesicle transport protein USE1 [K08507]
Snap29 (111592124): synaptosomal-associated protein 29 [K08509]
111595291: vesicle-associated membrane protein 2 [K13504]
Syb (111599560): synaptobrevin isoform X1 [K13504]
Vamp7 (111600026): vesicle-associated membrane protein 7 [K08515]
Ykt6 (111603385): synaptobrevin homolog YKT6 [K08516]
Sec22 (111601904): vesicle-trafficking protein SEC22b-B [K08517]
